A KEGG organism pathway
Organism: Pantoea piersonii (Prokaryotes > Bacteria > Enterobacteria > Pantoea)
Genes are placed on KEGG's reference pathway by orthology. The organism may not use every step.

Reactions:
- 2,5-Dichloro-carboxymethylenebut-2-en-4-olide => 2,5-Dichloro-4-oxohex-2-enedioate. 2,5-Dichloro-carboxymethylenebut-2-en-4-olide + H2O <=> 2,5-Dichloro-4-oxohex-2-enedioate (R06835, EC 3.1.1.45). Catalysed by carboxymethylenebutenolidase: N5580_17275, N5580_20655.
- Chloroacetic acid => Glycolate. Chloroacetic acid + H2O <=> Glycolate + Hydrochloric acid (R05287, EC 3.8.1.2, 3.8.1.3). Catalysed by 2-haloacid dehalogenase: N5580_06555; haloacetate dehalogenase: N5580_12920, N5580_19970.
- cis-2-Chloro-4-carboxymethylenebut-2-en-1,4-olide => 2-Chloromaleylacetate. cis-2-Chloro-4-carboxymethylenebut-2-en-1,4-olide + H2O <=> 2-Chloromaleylacetate (R05511, EC 3.1.1.45). Catalysed by carboxymethylenebutenolidase: N5580_17275, N5580_20655.
- trans-4-Carboxymethylenebut-2-en-4-olide => 2-Maleylacetate. trans-4-Carboxymethylenebut-2-en-4-olide + H2O <=> 2-Maleylacetate (R06838, EC 3.1.1.45). Catalysed by carboxymethylenebutenolidase: N5580_17275, N5580_20655.
- cis-4-Carboxymethylenebut-2-en-4-olide => 2-Maleylacetate. cis-4-Carboxymethylenebut-2-en-4-olide + H2O <=> 2-Maleylacetate (R03893, EC 3.1.1.45). Catalysed by carboxymethylenebutenolidase: N5580_17275, N5580_20655.
- Protoanemonin => cis-Acetylacrylate. Protoanemonin + H2O <=> cis-Acetylacrylate (R05510, EC 3.1.1.45). Catalysed by carboxymethylenebutenolidase: N5580_17275, N5580_20655.
- 2,3,5-Trichlorodienelactone => 2,3,5-Trichloromaleylacetate. 2,3,5-Trichlorodienelactone + H2O <=> 2,3,5-Trichloromaleylacetate (R09136, EC 3.1.1.45). Catalysed by carboxymethylenebutenolidase: N5580_17275, N5580_20655.

Name of this pathway: Chlorocyclohexane and chlorobenzene degradation - Pantoea piersonii
KEGG pathway kpie00361
Class: Metabolism > Xenobiotics biodegradation and metabolism
